# RNA polymerase - Pseudomonas paraeruginosa PA7
KEGG pathway pap03020
Organism: Pseudomonas paraeruginosa PA7 (Prokaryotes > Bacteria > other Gammaproteobacteria > Pseudomonas)
Derived from the reference map by orthology, which does not show that the pathway is active here.
Class: Genetic Information Processing > Transcription

[Genes]
  rpoB (PSPA7_0830): DNA-directed RNA polymerase, beta subunit [K03043; EC 2.7.7.6]
  rpoC (PSPA7_0831): DNA-directed RNA polymerase, beta' subunit [K03046; EC 2.7.7.6]
  rpoA (PSPA7_0862): DNA-directed RNA polymerase, alpha subunit [K03040; EC 2.7.7.6]
  rpoZ (PSPA7_6113): DNA-directed RNA polymerase, omega subunit [K03060; EC 2.7.7.6]
